A KEGG organism pathway
Organism: Paraglaciecola psychrophila (Prokaryotes > Bacteria > other Gammaproteobacteria > Paraglaciecola)
Derived from the reference map by orthology, which does not show that the pathway is active here.

## Reaction sequence 1
(1) Acetyl-CoA + Oxaloacetate <=> Citrate. Citrate + CoA <=> Acetyl-CoA + H2O + Oxaloacetate (R00351, EC 2.3.3.1, 2.3.3.5). Catalysed by citrate synthase: C427_2222; 2-methylcitrate synthase: C427_2937.
(2) Citrate <=> Isocitrate. Citrate <=> cis-Aconitate + H2O (R01325, EC 4.2.1.3). Catalysed by aconitate hydratase: C427_2300; aconitate hydratase 2 / 2-methylisocitrate dehydratase: C427_1272, C427_1273. Then: Isocitrate <=> cis-Aconitate + H2O (R01900, EC 4.2.1.3). Catalysed by aconitate hydratase: C427_2300; aconitate hydratase 2 / 2-methylisocitrate dehydratase: C427_1272, C427_1273. Alternatively: Citrate <=> Isocitrate (R01324, EC 4.2.1.3). Catalysed by aconitate hydratase: C427_2300; aconitate hydratase 2 / 2-methylisocitrate dehydratase: C427_1272, C427_1273.
(3) Isocitrate => 2-Oxoglutarate. Isocitrate + NADP+ <=> Oxalosuccinate + NADPH + H+ (R01899, EC 1.1.1.42). Catalysed by isocitrate dehydrogenase: C427_2009. Then: Oxalosuccinate <=> 2-Oxoglutarate + CO2 (R00268, EC 1.1.1.42). Catalysed by isocitrate dehydrogenase: C427_2009. Alternatively: Isocitrate + NADP+ <=> 2-Oxoglutarate + CO2 + NADPH + H+ (R00267, EC 1.1.1.42). Catalysed by isocitrate dehydrogenase: C427_2009.
(4) 2-Oxoglutarate + Enzyme N6-(lipoyl)lysine => [Dihydrolipoyllysine-residue succinyltransferase] S-succinyldihydrolipoyllysine. 2-Oxoglutarate + Thiamin diphosphate <=> 3-Carboxy-1-hydroxypropyl-ThPP + CO2 (R00621, EC 1.2.4.2). Catalysed by 2-oxoglutarate dehydrogenase E1 component: sucA (C427_2227). Then: 3-Carboxy-1-hydroxypropyl-ThPP + Enzyme N6-(lipoyl)lysine <=> [Dihydrolipoyllysine-residue succinyltransferase] S-succinyldihydrolipoyllysine + Thiamin diphosphate (R03316, EC 1.2.4.2). Catalysed by 2-oxoglutarate dehydrogenase E1 component: sucA. Alternatively: 2-Oxoglutarate + Enzyme N6-(lipoyl)lysine <=> [Dihydrolipoyllysine-residue succinyltransferase] S-succinyldihydrolipoyllysine + CO2 (R01700, EC 1.2.4.2). Catalysed by 2-oxoglutarate dehydrogenase E1 component: sucA.
(5) [Dihydrolipoyllysine-residue succinyltransferase] S-succinyldihydrolipoyllysine <=> Succinyl-CoA + Enzyme N6-(dihydrolipoyl)lysine. Succinyl-CoA + Enzyme N6-(dihydrolipoyl)lysine <=> CoA + [Dihydrolipoyllysine-residue succinyltransferase] S-succinyldihydrolipoyllysine (R02570, EC 2.3.1.61). Catalysed by 2-oxoglutarate dehydrogenase E2 component (dihydrolipoamide succinyltransferase): C427_2228.
(6) Enzyme N6-(dihydrolipoyl)lysine <=> Enzyme N6-(lipoyl)lysine. Enzyme N6-(dihydrolipoyl)lysine + NAD+ <=> Enzyme N6-(lipoyl)lysine + NADH + H+ (R07618, EC 1.8.1.4). Catalysed by dihydrolipoyl dehydrogenase: C427_1450.
(7) Succinyl-CoA <=> Succinate. ATP + Succinate + CoA <=> ADP + Orthophosphate + Succinyl-CoA (R00405, EC 6.2.1.5). Catalysed by succinyl-CoA synthetase alpha subunit: sucD (C427_2230); succinyl-CoA synthetase beta subunit: C427_2229.
(8) Succinate <=> Fumarate. Quinone + Succinate <=> Hydroquinone + Fumarate (R02164, EC 1.3.5.1). Catalysed by succinate dehydrogenase flavoprotein subunit: sdhA (C427_2225); succinate dehydrogenase iron-sulfur subunit: C427_2226; succinate dehydrogenase cytochrome b subunit: C427_2223; succinate dehydrogenase membrane anchor subunit: C427_2224.
(9) Fumarate <=> (S)-Malate. (S)-Malate <=> Fumarate + H2O (R01082, EC 4.2.1.2). Catalysed by fumarate hydratase, class I: C427_3278; fumarate hydratase, class II: C427_2875, C427_4592.
(10) (S)-Malate <=> Oxaloacetate. (S)-Malate + NAD+ <=> Oxaloacetate + NADH + H+ (R00342, EC 1.1.1.37). Catalysed by malate dehydrogenase: C427_5153.

## Reaction sequence 2
(1) Pyruvate + Thiamin diphosphate => 2-(alpha-Hydroxyethyl)thiamine diphosphate. Pyruvate + Thiamin diphosphate <=> 2-(alpha-Hydroxyethyl)thiamine diphosphate + CO2 (R00014, EC 1.2.4.1). Catalysed by pyruvate dehydrogenase E1 component: aceE (C427_1452).
(2) 2-(alpha-Hydroxyethyl)thiamine diphosphate + Enzyme N6-(lipoyl)lysine <=> [Dihydrolipoyllysine-residue acetyltransferase] S-acetyldihydrolipoyllysine + Thiamin diphosphate (R03270, EC 1.2.4.1). Catalysed by pyruvate dehydrogenase E1 component: aceE.
(3) [Dihydrolipoyllysine-residue acetyltransferase] S-acetyldihydrolipoyllysine <=> Acetyl-CoA + Enzyme N6-(dihydrolipoyl)lysine. Acetyl-CoA + Enzyme N6-(dihydrolipoyl)lysine <=> CoA + [Dihydrolipoyllysine-residue acetyltransferase] S-acetyldihydrolipoyllysine (R02569, EC 2.3.1.12). Catalysed by pyruvate dehydrogenase E2 component (dihydrolipoyllysine-residue acetyltransferase): C427_1451.
* Alternative to steps 1-3: Pyruvate => Acetyl-CoA. Pyruvate + CoA + NAD+ <=> Acetyl-CoA + CO2 + NADH + H+ (R00209, EC 1.2.1.104). Catalysed by pyruvate dehydrogenase E1 component: aceE; dihydrolipoyl dehydrogenase: C427_1450; pyruvate dehydrogenase E2 component (dihydrolipoyllysine-residue acetyltransferase): C427_1451.
(4) Enzyme N6-(dihydrolipoyl)lysine <=> Enzyme N6-(lipoyl)lysine. Reaction R07618 (C427_1450), as in step 6 of reaction sequence 1.

## Further reactions
* Oxaloacetate => Phosphoenolpyruvate. ATP + Oxaloacetate <=> ADP + Phosphoenolpyruvate + CO2 (R00341, EC 4.1.1.49). Catalysed by phosphoenolpyruvate carboxykinase (ATP): pckA (C427_1242).

## Compounds on the reference map, across all species
Pyruvate; Acetyl-CoA; 2-Oxoglutarate; Oxaloacetate; Succinate; Thiamin diphosphate; Phosphoenolpyruvate; Succinyl-CoA; Fumarate; (S)-Malate; Citrate; Isocitrate; cis-Aconitate; 2-(alpha-Hydroxyethyl)thiamine diphosphate; Oxalosuccinate; 3-Carboxy-1-hydroxypropyl-ThPP; Enzyme N6-(lipoyl)lysine; Enzyme N6-(dihydrolipoyl)lysine; [Dihydrolipoyllysine-residue succinyltransferase] S-succinyldihydrolipoyllysine; [Dihydrolipoyllysine-residue acetyltransferase] S-acetyldihydrolipoyllysine

The pathway described above: Citrate cycle (TCA cycle) - Paraglaciecola psychrophila
KEGG pathway gps00020
Class: Metabolism > Carbohydrate metabolism

The citrate cycle (TCA cycle, Krebs cycle) is an important aerobic pathway for the final steps of the oxidation of carbohydrates and fatty acids. The cycle starts with acetyl-CoA, the activated form of acetate, derived from glycolysis and pyruvate oxidation for carbohydrates and from beta oxidation of fatty acids. The two-carbon acetyl group in acetyl-CoA is transferred to the four-carbon compound of oxaloacetate to form the six-carbon compound of citrate. In a series of reactions two carbons in citrate are oxidized to CO2 and the reaction pathway supplies NADH for use in the oxidative phosphorylation and other metabolic processes. The pathway also supplies important precursor metabolites including 2-oxoglutarate. At the end of the cycle the remaining four-carbon part is transformed back to oxaloacetate. According to the genome sequence data, many organisms seem to lack genes for the full cycle, but contain genes for specific segments.

## Modules complete in this genome
* Citrate cycle, first carbon oxidation, oxaloacetate => 2-oxoglutarate (M00010)
* Citrate cycle, second carbon oxidation, 2-oxoglutarate => oxaloacetate (M00011)
* Gluconeogenesis, oxaloacetate => fructose-6P (M00003)
* Citrate cycle (TCA cycle, Krebs cycle) (M00009)
* Pyruvate oxidation, pyruvate => acetyl-CoA (M00307)
* Methylcitrate cycle (M00982)

## Related pathways
* Glycolysis / Gluconeogenesis; Ascorbate and aldarate metabolism; Fatty acid biosynthesis; Fatty acid degradation; Oxidative phosphorylation; Arginine biosynthesis; Alanine, aspartate and glutamate metabolism; Valine, leucine and isoleucine degradation; Tyrosine metabolism; D-Amino acid metabolism; Glyoxylate and dicarboxylate metabolism
